Organism: Mycobacterium palustre. Proteins placed by automatic annotation (unreviewed entries).

Sub-pathway: IMP from 5-formamido-1-(5-phospho-D-ribosyl)imidazole-4-carboxamide
Step 1 of 1: IMP cyclohydrolase (EC 3.5.4.10); phosphoribosylaminoimidazolecarboxamide formyltransferase (EC 2.1.2.3). Genes: purH (AWC19_08025, A0A1X1ZP58)
  IMP + H2O = 5-formamido-1-(5-phospho-D-ribosyl)imidazole-4-carboxamide [RHEA:18445]
  (6R)-10-formyltetrahydrofolate + 5-amino-1-(5-phospho-beta-D-ribosyl)imidazole-4-carboxamide = 5-formamido-1-(5-phospho-D-ribosyl)imidazole-4-carboxamide + (6S)-5,6,7,8-tetrahydrofolate [RHEA:22192]

Sub-pathway: N(1)-(5-phospho-D-ribosyl)glycinamide from 5-phospho-alpha-D-ribose 1-diphosphate
Step 1 of 2: amidophosphoribosyltransferase (EC 2.4.2.14). Genes: purF (AWC19_09100, A0A1X1ZMY6)
  5-phospho-beta-D-ribosylamine + L-glutamate + diphosphate = 5-phospho-alpha-D-ribose 1-diphosphate + L-glutamine + H2O [RHEA:14905]
Step 2 of 2: phosphoribosylamine--glycine ligase (EC 6.3.4.13). Genes: purD (AWC19_08880, A0A1X1ZNF1)
  5-phospho-beta-D-ribosylamine + glycine + ATP = N(1)-(5-phospho-beta-D-ribosyl)glycinamide + ADP + phosphate + H(+) [RHEA:17453]

Sub-pathway: N(2)-formyl-N(1)-(5-phospho-D-ribosyl)glycinamide from N(1)-(5-phospho-D-ribosyl)glycinamide (10-formyl THF route)
Step 1 of 1: phosphoribosylglycinamide formyltransferase 1 (EC 2.1.2.2). Genes: purN (AWC19_08030, A0A1X1ZP08)
  N(1)-(5-phospho-beta-D-ribosyl)glycinamide + (6R)-10-formyltetrahydrofolate = N(2)-formyl-N(1)-(5-phospho-beta-D-ribosyl)glycinamide + (6S)-5,6,7,8-tetrahydrofolate + H(+) [RHEA:15053]

Sub-pathway: 5-amino-1-(5-phospho-D-ribosyl)imidazole from N(2)-formyl-N(1)-(5-phospho-D-ribosyl)glycinamide
Step 1 of 2: phosphoribosylformylglycinamidine synthase (EC 6.3.5.3). Genes: purS (AWC19_08970, A0A1X1ZMP7), purL (AWC19_09085, A0A1X1ZMW8)
  N(2)-formyl-N(1)-(5-phospho-beta-D-ribosyl)glycinamide + L-glutamine + ATP + H2O = 2-formamido-N(1)-(5-O-phospho-beta-D-ribosyl)acetamidine + L-glutamate + ADP + phosphate + H(+) [RHEA:17129]
Step 1 of 2: phosphoribosylformylglycinamidine synthase (EC 6.3.5.3); glutaminase (EC 3.5.1.2). Genes: purQ (AWC19_08975, A0A1X1ZMW5)
  N(2)-formyl-N(1)-(5-phospho-beta-D-ribosyl)glycinamide + L-glutamine + ATP + H2O = 2-formamido-N(1)-(5-O-phospho-beta-D-ribosyl)acetamidine + L-glutamate + ADP + phosphate + H(+) [RHEA:17129]
  L-glutamine + H2O = L-glutamate + NH4(+) [RHEA:15889]
Step 2 of 2: phosphoribosylformylglycinamidine cyclo-ligase (EC 6.3.3.1). Genes: purM (AWC19_09105, A0A1X1ZMM6)
  2-formamido-N(1)-(5-O-phospho-beta-D-ribosyl)acetamidine + ATP = 5-amino-1-(5-phospho-beta-D-ribosyl)imidazole + ADP + phosphate + H(+) [RHEA:23032]

Sub-pathway: 5-amino-1-(5-phospho-D-ribosyl)imidazole-4-carboxylate from 5-amino-1-(5-phospho-D-ribosyl)imidazole (N5-CAIR route)
Step 1 of 2: 5-(carboxyamino)imidazole ribonucleotide synthase (EC 6.3.4.18). Genes: purK (AWC19_16705, A0A1X1Z8G8)
  5-amino-1-(5-phospho-beta-D-ribosyl)imidazole + hydrogencarbonate + ATP = 5-carboxyamino-1-(5-phospho-D-ribosyl)imidazole + ADP + phosphate + 2 H(+) [RHEA:19317]
Step 2 of 2: 5-(carboxyamino)imidazole ribonucleotide mutase (EC 5.4.99.18). Genes: purE (AWC19_16700, A0A1X1Z7Y8)
  5-carboxyamino-1-(5-phospho-D-ribosyl)imidazole + H(+) = 5-amino-1-(5-phospho-D-ribosyl)imidazole-4-carboxylate [RHEA:13193]

Sub-pathway: 5-amino-1-(5-phospho-D-ribosyl)imidazole-4-carboxamide from 5-amino-1-(5-phospho-D-ribosyl)imidazole-4-carboxylate
Step 1 of 2: phosphoribosylaminoimidazolesuccinocarboxamide synthase (EC 6.3.2.6). Genes: purC (AWC19_08925, A0A1X1ZMJ5)
  5-amino-1-(5-phospho-D-ribosyl)imidazole-4-carboxylate + L-aspartate + ATP = (2S)-2-[5-amino-1-(5-phospho-beta-D-ribosyl)imidazole-4-carboxamido]succinate + ADP + phosphate + 2 H(+) [RHEA:22628]
Step 2 of 2: adenylosuccinate lyase (EC 4.3.2.2). Genes: AWC19_08905 (A0A1X1ZN15)
  (2S)-2-[5-amino-1-(5-phospho-beta-D-ribosyl)imidazole-4-carboxamido]succinate = 5-amino-1-(5-phospho-beta-D-ribosyl)imidazole-4-carboxamide + fumarate [RHEA:23920]
  N(6)-(1,2-dicarboxyethyl)-AMP = fumarate + AMP [RHEA:16853]

Pathway: IMP biosynthesis via de novo pathway (purine metabolism) in Mycobacterium palustre.
